phaeogem Schizocladia ischiensis: ergosterol biosynthesis I
Organism: Schizocladia ischiensis
4 reactions and 9 genes.

1. ergosterol:NADP+ D24(241)-oxidoreductase (1.3.1.71-RXN)
   ergosta-5,7,22,24(28)-tetraen-3β-ol + NADPH + H+ -> ergosterol + NADP+  (cytosol)
   Genes: S_ischiensis_contig79_19211_1 and S_ischiensis_contig79_19210_1

2. S-Adenosyl-L-methionine:zymosterol C-methyltransferase (RXN3O-178)
   S-adenosyl-L-methionine + zymosterol -> H+ + S-adenosyl-L-homocysteine + fecosterol  (cytosol)
   Genes: (S_ischiensis_contig16_4192_1) or (S_ischiensis_contig29_8731_1) or (S_ischiensis_contig1_264_1)

3. C-8 sterol isomerase (RXN3O-203)
   fecosterol <-> episterol  (cytosol)
   Genes: S_ischiensis_contig68_17759_1

4. C-5 sterol desaturase (RXN3O-218)
   episterol + dioxygen + 2 a ferrocytochrome b5 + 2 H+ -> ergosta-5,7,24(28)-trien-3β-ol + 2 H2O + 2 a ferricytochrome b5  (cytosol)
   Genes: (S_ischiensis_contig107_1895_1) or (S_ischiensis_contig40_12359_1) or (S_ischiensis_contig62_17079_1)